Organism: Agromyces bracchium. Proteins placed by automatic annotation (unreviewed entries).

Sub-pathway: 2-oxobutanoate from L-threonine
Step 1 of 1: threonine ammonia-lyase (EC 4.3.1.19). Genes: GJ743_08840 (A0A6I3MDT3)
  L-threonine = 2-oxobutanoate + NH4(+) [RHEA:22108]

Sub-pathway: L-isoleucine from 2-oxobutanoate
Step 1 of 4: acetolactate synthase (EC 2.2.1.6). Genes: ilvN (GJ743_00150, A0A6I3M0Z7), GJ743_00155 (A0A6I3M624)
  2 pyruvate + H(+) = (2S)-2-acetolactate + CO2 [RHEA:25249]
Step 2 of 4: ketol-acid reductoisomerase (NADP(+)) (EC 1.1.1.86); ketol-acid reductoisomerase [NAD(P)(+)] (EC 1.1.1.383). Genes: ilvC (GJ743_00145, A0A6I3M086)
  (2R)-2,3-dihydroxy-3-methylbutanoate + NADP(+) = (2S)-2-acetolactate + NADPH + H(+) [RHEA:22068]
  (2R,3R)-2,3-dihydroxy-3-methylpentanoate + NADP(+) = (S)-2-ethyl-2-hydroxy-3-oxobutanoate + NADPH + H(+) [RHEA:13493]
Step 3 of 4: dihydroxy-acid dehydratase (EC 4.2.1.9). Genes: ilvD (GJ743_00160, A0A6I3M3P1)
  (2R)-2,3-dihydroxy-3-methylbutanoate = 3-methyl-2-oxobutanoate + H2O [RHEA:24809]
  (2R,3R)-2,3-dihydroxy-3-methylpentanoate = (S)-3-methyl-2-oxopentanoate + H2O [RHEA:27694]
Step 4 of 4: branched-chain-amino-acid transaminase (EC 2.6.1.42). Genes: GJ743_00075 (A0A6I3LW36)
  L-valine + 2-oxoglutarate = 3-methyl-2-oxobutanoate + L-glutamate [RHEA:24813]
  L-isoleucine + 2-oxoglutarate = (S)-3-methyl-2-oxopentanoate + L-glutamate [RHEA:24801]
  L-leucine + 2-oxoglutarate = 4-methyl-2-oxopentanoate + L-glutamate [RHEA:18321]

Pathway: L-isoleucine biosynthesis (amino-acid biosynthesis) in Agromyces bracchium.
